Pathway: DNA replication - Tenacibaculum maritimum
KEGG pathway tmar03030
Organism: Tenacibaculum maritimum (Prokaryotes > Bacteria > Bacteroidota > Tenacibaculum)
The steps and any description are KEGG's general ones. This genome's genes are matched to them by orthology.
Class: Genetic Information Processing > Replication and repair

[Genes]
- dnaQ (MARIT_1450): DNA polymerase III, epsilon subunit [K02342; EC 2.7.7.7]
- dnaQ (MARIT_1120): DNA polymerase III, epsilon subunit [K02342; EC 2.7.7.7]
- dnaE (MARIT_2840): DNA polymerase III, alpha subunit [K02337; EC 2.7.7.7]
- MARIT_1530: DNA polymerase III subunit gamma/tau [K02343; EC 2.7.7.7]
- holB (MARIT_0140): DNA polymerase III, delta' subunit [K02341; EC 2.7.7.7]
- holA (MARIT_2246): DNA polymerase III, delta subunit [K02340; EC 2.7.7.7]
- dnaN (MARIT_1195): DNA polymerase III subunit beta [K02338; EC 2.7.7.7]
- dnaB (MARIT_1536): Replicative DNA helicase [K02314; EC 5.6.2.3]
- dnaG (MARIT_2652): DNA primase [K02316; EC 2.7.7.101]
- MARIT_0116: single-stranded DNA-binding protein [K03111]
- MARIT_0340: Single-stranded DNA-binding protein [K03111]
- rnhA (MARIT_0332): Ribonuclease H [K03469; EC 3.1.26.4]
- rnhB (MARIT_2832): Ribonuclease HII [K03470; EC 3.1.26.4]
- polA (MARIT_2759): DNA polymerase I [K02335; EC 2.7.7.7]
- ligA (MARIT_1878): DNA ligase [K01972; EC 6.5.1.2]
